Protein biosynthesis > organelle machinery > mitochondrial ribosome biogenesis > small ribosomal subunit proteome > component mS35
Arabidopsis thaliana, MapMan bin assignment (MapMan store resource 532)

Identifier: 17.6.1.3.25
Parent bin: Protein biosynthesis > organelle machinery > mitochondrial ribosome biogenesis > small ribosomal subunit proteome

Genes assigned to this bin (2):
- AT3G18240 (Ribosomal protein S24/S35)
- AT4G21460 (Ribosomal protein S24/S35)
